A KEGG organism pathway
Organism: Micrococcus luteus (Prokaryotes > Bacteria > Actinomycetota > Micrococcus)
The steps and any description are KEGG's general ones. This genome's genes are matched to them by orthology.

Reaction sequence 1:
1. L-Aspartate => 4-Phospho-L-aspartate. ATP + L-Aspartate <=> ADP + 4-Phospho-L-aspartate (R00480, EC 2.7.2.4). Catalysed by aspartate kinase: Mlut_02610.
2. 4-Phospho-L-aspartate => L-Aspartate 4-semialdehyde. L-Aspartate 4-semialdehyde + Orthophosphate + NADP+ <=> 4-Phospho-L-aspartate + NADPH + H+ (R02291, EC 1.2.1.11). Catalysed by aspartate-semialdehyde dehydrogenase: Mlut_17490.
3. L-Aspartate 4-semialdehyde <=> L-Homoserine. L-Homoserine + NAD+ <=> L-Aspartate 4-semialdehyde + NADH + H+ (R01773, EC 1.1.1.3). Catalysed by homoserine dehydrogenase: Mlut_08020. Alternatively: L-Homoserine + NADP+ <=> L-Aspartate 4-semialdehyde + NADPH + H+ (R01775, EC 1.1.1.3). Catalysed by homoserine dehydrogenase: Mlut_08020.
4. L-Homoserine => O-Phospho-L-homoserine. ATP + L-Homoserine <=> ADP + O-Phospho-L-homoserine (R01771, EC 2.7.1.39). Catalysed by homoserine kinase: Mlut_08040, Mlut_08050.
5. O-Phospho-L-homoserine => L-Threonine. O-Phospho-L-homoserine + H2O <=> L-Threonine + Orthophosphate (R01466, EC 4.2.3.1). Catalysed by threonine synthase: Mlut_08030.

Reaction sequence 2:
1. 3-Phospho-D-glycerate <=> 3-Phosphonooxypyruvate. 3-Phospho-D-glycerate + NAD+ <=> 3-Phosphonooxypyruvate + NADH + H+ (R01513, EC 1.1.1.95). Catalysed by D-3-phosphoglycerate dehydrogenase / 2-oxoglutarate reductase: Mlut_08560.
2. 3-Phosphonooxypyruvate <=> O-Phospho-L-serine. O-Phospho-L-serine + 2-Oxoglutarate <=> 3-Phosphonooxypyruvate + L-Glutamate (R04173, EC 2.6.1.52). Catalysed by phosphoserine aminotransferase: Mlut_04180.
3. O-Phospho-L-serine => L-Serine. O-Phospho-L-serine + H2O <=> L-Serine + Orthophosphate (R00582, EC 3.1.3.3). Catalysed by phosphoserine phosphatase: Mlut_11600.

Reaction sequence 3:
1. Glycine + Lipoylprotein <=> [Protein]-S8-aminomethyldihydrolipoyllysine + CO2 (R03425, EC 1.4.4.2). Catalysed by glycine cleavage system P protein (glycine dehydrogenase): Mlut_02940.
2. [Protein]-S8-aminomethyldihydrolipoyllysine + Tetrahydrofolate <=> Dihydrolipoylprotein + 5,10-Methylenetetrahydrofolate + Ammonia (R04125, EC 2.1.2.10). Catalysed by glycine cleavage system T protein (aminomethyltransferase): Mlut_02950.
3. Dihydrolipoylprotein => Lipoylprotein. Dihydrolipoylprotein + NAD+ <=> Lipoylprotein + NADH + H+ (R03815, EC 1.8.1.4). Catalysed by dihydrolipoyl dehydrogenase: Mlut_13320.
4. From the substrate of step 2: Glycine + Tetrahydrofolate => Ammonia + 5,10-Methylenetetrahydrofolate. Glycine + Tetrahydrofolate + NAD+ <=> 5,10-Methylenetetrahydrofolate + Ammonia + CO2 + NADH + H+ (R01221, EC 1.4.1.27). Catalysed by glycine cleavage system P protein (glycine dehydrogenase): Mlut_02940; dihydrolipoyl dehydrogenase: Mlut_13320; glycine cleavage system T protein (aminomethyltransferase): Mlut_02950; glycine cleavage system H protein: Mlut_13860.

Reaction sequence 4:
1. L-Serine + L-Homocysteine => L-Cystathionine. L-Serine + L-Homocysteine <=> L-Cystathionine + H2O (R01290, EC 4.2.1.22). Catalysed by cystathionine beta-synthase: Mlut_17600.
2. L-Cystathionine <=> L-Cysteine. L-Cystathionine + H2O <=> L-Cysteine + Ammonia + 2-Oxobutanoate (R01001, EC 4.4.1.1). Catalysed by cystathionine gamma-lyase: Mlut_22690.

Further reactions:
* N(gamma)-Acetyldiaminobutyrate => Ectoine. N(gamma)-Acetyldiaminobutyrate <=> H2O + Ectoine (R06979, EC 4.2.1.108). Catalysed by L-ectoine synthase: Mlut_02920.
* Glycine <=> L-Serine. 5,10-Methylenetetrahydrofolate + Glycine + H2O <=> Tetrahydrofolate + L-Serine (R00945, EC 2.1.2.1). Catalysed by glycine hydroxymethyltransferase: Mlut_04680.
* L-Serine => Pyruvate. L-Serine <=> Pyruvate + Ammonia (R00220, EC 4.3.1.17, 4.3.1.19). Catalysed by L-serine dehydratase: Mlut_02760; threonine dehydratase: Mlut_05060.
* L-Threonine <=> Glycine. L-Threonine <=> Glycine + Acetaldehyde (R00751, EC 4.1.2.48). Catalysed by threonine aldolase: Mlut_01000.
* Glycine <=> L-Allothreonine. L-Allothreonine <=> Glycine + Acetaldehyde (R06171, EC 4.1.2.48). Catalysed by threonine aldolase: Mlut_01000.
* L-Threonine => 2-Oxobutanoate. L-Threonine <=> 2-Oxobutanoate + Ammonia (R00996, EC 4.3.1.19). Catalysed by threonine dehydratase: Mlut_05060.
* L-Serine => L-Cysteine. L-Serine + Hydrogen sulfide <=> L-Cysteine + H2O (R00891, EC 4.2.1.22). Catalysed by cystathionine beta-synthase: Mlut_17600.
* L-Serine => L-Tryptophan. L-Serine + Indoleglycerol phosphate <=> L-Tryptophan + D-Glyceraldehyde 3-phosphate + H2O (R02722, EC 4.2.1.20). Catalysed by tryptophan synthase alpha chain: Mlut_10980; tryptophan synthase beta chain: Mlut_10970.
* 2-Phospho-D-glycerate <=> 3-Phospho-D-glycerate (R01518, EC 5.4.2.11). Catalysed by 2,3-bisphosphoglycerate-dependent phosphoglycerate mutase: Mlut_03720.

Compounds on the reference map, across all species:
CO2; Ammonia; Pyruvate; Glycine; Glyoxylate; L-Aspartate; L-Serine; L-Tryptophan; L-Cysteine; Tetrahydrofolate; 2-Oxobutanoate; Choline; 5,10-Methylenetetrahydrofolate; Hydroxypyruvate; L-Threonine; 3-Phospho-D-glycerate; Sarcosine; D-Glycerate; L-Homoserine; Creatine; 5-Aminolevulinate; L-Aspartate 4-semialdehyde; Methylglyoxal; Betaine aldehyde; Guanidinoacetate; 2-Phospho-D-glycerate; Betaine; D-Serine; 1,3-Diaminopropane; O-Phospho-L-serine; N,N-Dimethylglycine; O-Phospho-L-homoserine; [Protein]-S8-aminomethyldihydrolipoyllysine; Aminoacetone; Lipoylprotein; L-Cystathionine; Phosphatidylserine; Dihydrolipoylprotein; 4-Phospho-L-aspartate; (R)-1-Aminopropan-2-ol; 3-Phosphonooxypyruvate; L-2,4-Diaminobutanoate; L-2-Amino-3-oxobutanoic acid; L-Allothreonine; Ectoine; N(gamma)-Acetyldiaminobutyrate; 5-Hydroxyectoine; N(alpha)-Acetyl-L-2,4-diaminobutyrate; (2S,3S)-2-Acetamido-3-hydroxy-4-aminobutyrate; 4-Amino-L-allothreonine

This pathway is Glycine, serine and threonine metabolism - Micrococcus luteus.
KEGG pathway mlu00260
Class: Metabolism > Amino acid metabolism

Serine is derived from 3-phospho-D-glycerate, an intermediate of glycolysis, and glycine is derived from serine. Threonine is an essential amino acid, which animals cannot synthesize. In bacteria and plants, threonine is derived from aspartate.

Modules complete in this genome:
* Serine biosynthesis, glycerate-3P => serine (M00020)
* Cysteine biosynthesis, homocysteine + serine => cysteine (M00338)
* Threonine biosynthesis, aspartate => homoserine => threonine (M00018)
* Glycine cleavage system (M00621)

Related pathways:
* Glycolysis / Gluconeogenesis; Citrate cycle (TCA cycle); Purine metabolism; Alanine, aspartate and glutamate metabolism; Cysteine and methionine metabolism; Valine, leucine and isoleucine biosynthesis; Lysine biosynthesis; Arginine and proline metabolism; Cyanoamino acid metabolism; D-Amino acid metabolism; Glycerophospholipid metabolism; Pyruvate metabolism; Glyoxylate and dicarboxylate metabolism; Propanoate metabolism; Methane metabolism; Porphyrin metabolism; Sulfur metabolism
